One subsystem of Gut microbiome atlas model msp_2209, a genome-scale metabolic model of unclassified Succinatimonas (metagenomic species pangenome msp_2209): 16 reactions.
The model file names no subsystems; reactions are grouped by the subsystem or pathway that their identifiers have in BiGG, VMH, KEGG or MetaCyc, so a group may be only a fragment of its pathway.

1. pyruvate:thiamin diphosphate acetaldehydetransferase, EC 1.2.4.1, 2.2.1.6, 4.1.1.1
   Pyruvate + TPP + H+ -> CO2 + 2-Hydroxyethyl-ThPP  (cytosol)

2. ATP:oxaloacetate carboxy-lyase (transphosphorylating), EC 4.1.1.49
   ATP + Oxaloacetate + H+ -> ADP + CO2 + Phosphoenolpyruvate  (cytosol)

3. GTP:oxaloacetate carboxy-lyase (transphosphorylating), EC 4.1.1.32
   Oxaloacetate + GTP + H+ -> CO2 + GDP + Phosphoenolpyruvate  (cytosol)

4. ITP:oxaloacetate carboxy-lyase (transphosphorylating), EC 4.1.1.32
   Oxaloacetate + H+ + ITP -> CO2 + Phosphoenolpyruvate + IDP  (cytosol)

5. Ethanol:NAD+ oxidoreductase, EC 1.1.1.1, 1.1.1.71
   NAD + Ethanol <-> NADH + H+ + Acetaldehyde  (cytosol)

6. D-Glyceraldehyde-3-phosphate ketol-isomerase, EC 5.3.1.1
   Glyceraldehyde3-phosphate <-> Glycerone-phosphate  (cytosol)

7. D-Glyceraldehyde-3-phosphate:NAD+ oxidoreductase(phosphorylating), EC 1.2.1.12, 1.2.1.13, 1.2.1.59
   NAD + Phosphate + Glyceraldehyde3-phosphate <-> NADH + 1,3-Bisphospho-D-glycerate  (cytosol)

8. ATP:3-phospho-D-glycerate 1-phosphotransferase, EC 2.7.2.3
   ADP + 1,3-Bisphospho-D-glycerate -> ATP + H+ + 3-Phosphoglycerate  (cytosol)

9. 2-Phospho-D-glycerate 2,3-phosphomutase, EC 5.4.2.1, 5.4.2.4
   2-Phospho-D-glycerate <-> 3-Phosphoglycerate  (cytosol)

10. alpha-D-Glucose 1-epimerase, EC 5.1.3.3
   D-Glucose <-> beta-D-Glucose  (cytosol)

11. ATP:D-glucose 6-phosphotransferase, EC 2.7.1.1, 2.7.1.2
   ATP + beta-D-Glucose -> ADP + beta-D-Glucose 6-phosphate  (cytosol)

12. alpha-D-Glucose 6-phosphate ketol-isomerase, EC 5.1.3.15, 5.3.1.9
   D-glucose-6-phosphate <-> beta-D-Glucose 6-phosphate  (cytosol)

13. beta-D-Glucose 6-phosphate ketol-isomerase, EC 5.3.1.9
   beta-D-Glucose 6-phosphate <-> D-fructose-6-phosphate  (cytosol)

14. Protein-N(pai)-phosphohistidine:sugar N(pai)-phosphotransferase, EC 2.7.1.69
   D-Glucose + H+ + Protein N-pros-phosphohistidine -> D-glucose-6-phosphate + Protein histidine  (cytosol)

15. Protein-N(pai)-phosphohistidine:sugar N(pai)-phosphotransferase, EC 2.7.1.69
   H+ + Salicin + Protein N-pros-phosphohistidine -> Salicin-6P + Protein histidine  (cytosol)

16. Protein-N(pai)-phosphohistidine:sugar N(pai)-phosphotransferase, EC 2.7.1.69
   H+ + Ursin + Protein N-pros-phosphohistidine -> Arbutin-6P + Protein histidine  (cytosol)

Subsystem: Glycolysis / Gluconeogenesis